Organism: Galdieria sulphuraria
Source: MapMan bin assignment (Mercator4 X4, Ensembl Plants 39)

Genes assigned to this bin (2):
- Gasu_23240 (mitochondrial alternative oxidase)
- Gasu_36260 (mitochondrial alternative oxidase)

MapMan bin: Cellular respiration > oxidative phosphorylation > alternative NAD(P)H dehydrogenase activities > alternative oxidase
Identifier: 2.4.2.2
Parent bin: Cellular respiration > oxidative phosphorylation > alternative NAD(P)H dehydrogenase activities
